Pathway: Vancomycin resistance - Flavihumibacter rivuli
KEGG pathway flv01502
Organism: Flavihumibacter rivuli (Prokaryotes > Bacteria > Bacteroidota > Flavihumibacter)
Genes are placed on KEGG's reference pathway by orthology. The organism may not use every step.
Only part of this genome's gene assignments is listed here.
Class: Human Diseases > Drug resistance: antimicrobial

[Genes]
mraY (KJS94_17940): phospho-N-acetylmuramoyl-pentapeptide-transferase [K01000; EC 2.7.8.13]
KJS94_10000: bifunctional UDP-N-acetylmuramoyl-tripeptide:D-alanyl-D-alanine ligase/alanine racemase [K01798; EC 5.1.1.1, 6.3.2.10]
KJS94_00520: D-alanine--D-alanine ligase [K01921; EC 6.3.2.4]
KJS94_09880: UDP-N-acetylmuramoyl-tripeptide--D-alanyl-D-alanine ligase [K01929; EC 6.3.2.10]
murG (KJS94_17955): UDP-N-acetylglucosamine--N-acetylmuramyl-(pentapeptide) pyrophosphoryl-undecaprenol N-acetylglucosamine transferase [K02563; EC 2.4.1.227]
ddpX (KJS94_02350): zinc D-Ala-D-Ala dipeptidase [K08641; EC 3.4.13.22]
